Clusters of the STRING functional association network
Organism: Cupriavidus pauculus

Mixed, incl. Olefin metabolic process, and 3-hydroxybenzoate 6-monooxygenase activity: CYJ10_10640, CYJ10_10635, CYJ10_10630, CYJ10_10625, GCA_000974605_01908, GCA_000974605_01909, CYJ10_10610, GCA_000974605_01911
Mixed, incl. Benzoate membrane transport protein, and Phosphomethylpyrimidine kinase: GCA_000974605_06009, GCA_000974605_06010, GCA_000974605_06011, GCA_000974605_06012, GCA_000974605_06013, GCA_000974605_06014
Mixed, incl. Aldo/keto reductase family, and Suppression of phagosomal maturation: GCA_000974605_00111, CYJ10_32300, CYJ10_32310, CYJ10_32315, CYJ10_18440, CYJ10_27430, CYJ10_27420, CYJ10_00715, GCA_000974605_02276, CYJ10_25440, GCA_000974605_02532, CYJ10_30150, CYJ10_29090, GCA_000974605_03806, GCA_000974605_03807, GCA_000974605_03810, GCA_000974605_03811, CYJ10_06320, CYJ10_10320, CYJ10_10335, GCA_000974605_05150, GCA_000974605_05835, GCA_000974605_05836, GCA_000974605_05837, GCA_000974605_05838, GCA_000974605_05839, GCA_000974605_05840, GCA_000974605_05841, GCA_000974605_05842, GCA_000974605_05843, GCA_000974605_05844, GCA_000974605_05845, GCA_000974605_05846, GCA_000974605_05847, GCA_000974605_05848
Mixed, incl. Aldo/keto reductase family, and Dienelactone hydrolase family: GCA_000974605_00111, CYJ10_32300, CYJ10_32310, CYJ10_32315, CYJ10_18440, GCA_000974605_02276, CYJ10_29090, CYJ10_06320, CYJ10_10320, CYJ10_10335, GCA_000974605_05150, GCA_000974605_05835, GCA_000974605_05836, GCA_000974605_05837, GCA_000974605_05838, GCA_000974605_05839, GCA_000974605_05840, GCA_000974605_05841, GCA_000974605_05842, GCA_000974605_05843, GCA_000974605_05844, GCA_000974605_05845, GCA_000974605_05846, GCA_000974605_05847, GCA_000974605_05848
Mixed, incl. Aldo/keto reductase family, and Dienelactone hydrolase family: GCA_000974605_00111, CYJ10_18440, GCA_000974605_02276, CYJ10_29090, CYJ10_06320, CYJ10_10320, CYJ10_10335, GCA_000974605_05150, GCA_000974605_05835, GCA_000974605_05836, GCA_000974605_05837, GCA_000974605_05838, GCA_000974605_05839, GCA_000974605_05840, GCA_000974605_05841, GCA_000974605_05842, GCA_000974605_05843, GCA_000974605_05844, GCA_000974605_05845, GCA_000974605_05848
Mixed, incl. Aldo/keto reductase family, and Dienelactone hydrolase family: CYJ10_18440, GCA_000974605_02276, CYJ10_29090, CYJ10_06320, GCA_000974605_05835, GCA_000974605_05836, GCA_000974605_05837, GCA_000974605_05838, GCA_000974605_05839, GCA_000974605_05840, GCA_000974605_05841, GCA_000974605_05844
Mixed, incl. Gluconolactonase activity, and NmrA-like family: GCA_000974605_05835, GCA_000974605_05836, GCA_000974605_05837, GCA_000974605_05838, GCA_000974605_05839, GCA_000974605_05841
Mixed, incl. Cupin 2, conserved barrel, and Carboxymuconolactone decarboxylase family: GCA_000974605_00111, CYJ10_10320, CYJ10_10335, GCA_000974605_05150, GCA_000974605_05842, GCA_000974605_05843, GCA_000974605_05845, GCA_000974605_05848
Transcription termination, and RNA polymerase: rho, rpoD, rpoZ, nusA, nusG, rpoC
Mixed, incl. NAD(P)-binding domain, and Transcription regulator Rrf2: CYJ10_27430, CYJ10_27420, CYJ10_00715, CYJ10_25440, GCA_000974605_03806, GCA_000974605_03807
Mixed, incl. Alpha/beta hydrolase fold-1, and Potassium channel activity: CYJ10_32610, CYJ10_20940, GCA_000974605_02209, CYJ10_09615, CYJ10_09325, CYJ10_26735, CYJ10_26725, CYJ10_26720, CYJ10_26715, CYJ10_26710, CYJ10_26705, GCA_000974605_02724, CYJ10_09610, GCA_000974605_02726, CYJ10_27000, GCA_000974605_03334, GCA_000974605_03335, CYJ10_14535, GCA_000974605_03684, CYJ10_23705, CYJ10_23700, CYJ10_23695, CYJ10_23690, CYJ10_26755, CYJ10_23680, GCA_000974605_05471, CYJ10_00145, CYJ10_00140, CYJ10_00135
Mixed, incl. Potassium channel activity, and Protein of unknown function (DUF1275): GCA_000974605_02209, CYJ10_09615, CYJ10_09325, GCA_000974605_02724, CYJ10_09610, GCA_000974605_02726, CYJ10_27000, CYJ10_23705, CYJ10_23700, CYJ10_23695, CYJ10_23690, CYJ10_26755, CYJ10_23680, GCA_000974605_05471
Mixed, incl. YtcJ like, and DoxX family: CYJ10_23705, CYJ10_23700, CYJ10_23695, CYJ10_23690, CYJ10_26755, CYJ10_23680
Mixed, incl. Alcohol dehydrogenase-like, N-terminal, and Alpha/beta hydrolase fold: CYJ10_26735, CYJ10_26725, CYJ10_26720, CYJ10_26715, CYJ10_26710, CYJ10_26705, CYJ10_14535, GCA_000974605_03684, CYJ10_00145, CYJ10_00140, CYJ10_00135
Mixed, incl. Threonine catabolic process, and Quinone oxidoreductase/zeta-crystallin, conserved site: CYJ10_26735, CYJ10_26725, CYJ10_26720, CYJ10_26715, CYJ10_26710
Mixed, incl. Cyclase activity, and Exonuclease: CYJ10_14535, GCA_000974605_03684, CYJ10_00145, CYJ10_00140, CYJ10_00135
Mixed, incl. ER-Phagosome pathway, and Structural constituent of chromatin: GCA_000974605_00272, GCA_000974605_00301, GCA_000974605_00351, CYJ10_01400, CYJ10_10805, CYJ10_14030, GCA_000974605_00688, CYJ10_18675, CYJ10_02300, CYJ10_13950, CYJ10_19900, CYJ10_19940, CYJ10_19950, CYJ10_28045, CYJ10_26615, CYJ10_14820, CYJ10_27415, CYJ10_20015, CYJ10_10930, GCA_000974605_01490, CYJ10_10940, CYJ10_21170, GCA_000974605_01972, GCA_000974605_02121, CYJ10_20515, GCA_000974605_02150, CYJ10_27865, CYJ10_20330, CYJ10_33510, CYJ10_33265, CYJ10_29060, GCA_000974605_03186, CYJ10_00820, CYJ10_08805, CYJ10_07860, CYJ10_01485, CYJ10_01475, CYJ10_01970, CYJ10_01540, CYJ10_13140, CYJ10_13255, CYJ10_06020, CYJ10_06115, CYJ10_06210, GCA_000974605_04691, CYJ10_06495, CYJ10_06500, GCA_000974605_04821, GCA_000974605_05039, GCA_000974605_05321, CYJ10_23970, CYJ10_04855, CYJ10_04875, CYJ10_00490, CYJ10_00415, CYJ10_06895, CYJ10_07465, CYJ10_07460, CYJ10_07455, CYJ10_07805
Mixed, incl. ER-Phagosome pathway, and Molecular adaptor activity: GCA_000974605_00272, GCA_000974605_00301, CYJ10_01400, GCA_000974605_00688, CYJ10_18675, CYJ10_02300, CYJ10_19900, CYJ10_19940, CYJ10_19950, CYJ10_28045, CYJ10_26615, CYJ10_14820, CYJ10_27415, CYJ10_20015, CYJ10_10930, GCA_000974605_01490, CYJ10_10940, GCA_000974605_01972, GCA_000974605_02121, CYJ10_20515, GCA_000974605_02150, CYJ10_20330, CYJ10_33510, CYJ10_33265, CYJ10_29060, GCA_000974605_03186, CYJ10_00820, CYJ10_08805, CYJ10_07860, CYJ10_01485, CYJ10_01475, CYJ10_01970, CYJ10_01540, CYJ10_13255, CYJ10_06020, CYJ10_06115, GCA_000974605_04821, GCA_000974605_05039, GCA_000974605_05321, CYJ10_23970, CYJ10_04875, CYJ10_00490, CYJ10_00415, CYJ10_07465, CYJ10_07460, CYJ10_07455, CYJ10_07805
Mostly uncharacterized, incl. Protein of unknown function DUF1439, and Bacterial collagen, middle region: CYJ10_02300, CYJ10_19940, CYJ10_10930, GCA_000974605_01490, CYJ10_10940, GCA_000974605_02121, GCA_000974605_02150, CYJ10_20330, CYJ10_33265, CYJ10_29060, GCA_000974605_03186, CYJ10_01485, CYJ10_01475, CYJ10_06115, GCA_000974605_05039, CYJ10_04875, CYJ10_00490, CYJ10_00415, CYJ10_07465, CYJ10_07460, CYJ10_07455, CYJ10_07805
Mixed, incl. Protein of unknown function DUF1439, and O-Antigen ligase: CYJ10_02300, CYJ10_19940, CYJ10_10930, GCA_000974605_02150, CYJ10_20330, CYJ10_33265, CYJ10_29060, GCA_000974605_03186, CYJ10_01485, CYJ10_01475, CYJ10_06115, GCA_000974605_05039, CYJ10_04875, CYJ10_00490, CYJ10_07805
Mixed, incl. Protein of unknown function DUF1439, and O-Antigen ligase: CYJ10_19940, GCA_000974605_02150, CYJ10_20330, CYJ10_29060, GCA_000974605_03186, CYJ10_06115, GCA_000974605_05039, CYJ10_04875, CYJ10_00490, CYJ10_07805
Mixed, incl. Protein of unknown function DUF1439, and Molecular adaptor activity: CYJ10_19940, CYJ10_20330, GCA_000974605_03186, CYJ10_00490, CYJ10_07805
Mixed, incl. Bacterial collagen, middle region, and Porin, Neisseria sp. type: CYJ10_02300, CYJ10_10930, CYJ10_33265, CYJ10_01485, CYJ10_01475
Mixed, incl. ER-Phagosome pathway, and Histone-like protein H-NS: GCA_000974605_00301, GCA_000974605_00688, CYJ10_18675, CYJ10_19900, CYJ10_19950, CYJ10_28045, CYJ10_26615, CYJ10_14820, CYJ10_20015, GCA_000974605_01972, CYJ10_20515, CYJ10_33510, CYJ10_00820, CYJ10_08805, CYJ10_07860, CYJ10_01970, CYJ10_01540, CYJ10_06020, GCA_000974605_04821, CYJ10_23970
Mixed, incl. Gram-negative porin, and Transglycosylase SLT domain 1: GCA_000974605_00301, GCA_000974605_00688, CYJ10_18675, CYJ10_19950, CYJ10_20015, GCA_000974605_01972, CYJ10_00820, CYJ10_08805, CYJ10_07860, CYJ10_01970, CYJ10_01540, GCA_000974605_04821, CYJ10_23970
Mixed, incl. Transglycosylase SLT domain 1, and Gram-negative porin: CYJ10_18675, CYJ10_19950, GCA_000974605_01972, CYJ10_00820, CYJ10_08805, CYJ10_07860, CYJ10_01970
Aminoacyl-tRNA synthetase: thrS, pheS, pheT, gltX, hisS, aspS, serS, glnS, valS, argS, proS, leuS, trpS, ileS, metG
Aminoacyl-tRNA synthetase, class I, conserved site, and phenylalanyl-tRNA aminoacylation: thrS, pheS, pheT, gltX, glnS, argS, proS, leuS, ileS, metG
Porin domain superfamily, and Histone-like protein H-NS: CYJ10_19900, CYJ10_26615, CYJ10_20515, CYJ10_33510, CYJ10_06020
Mixed, incl. H-NS histone family, and Alpha/beta hydrolase fold-1: GCA_000974605_00351, CYJ10_14030, CYJ10_13950, CYJ10_21170, CYJ10_13140, GCA_000974605_04691, CYJ10_06495, CYJ10_06500, CYJ10_04855, CYJ10_06895
Mixed, incl. H-NS histone family, and Acetyltransferase (GNAT) family: GCA_000974605_00351, CYJ10_14030, CYJ10_21170, CYJ10_13140, CYJ10_04855
Aminoacyl-tRNA synthetase, class Ia, anticodon-binding: argS, proS, leuS, ileS, metG
Mixed, incl. AzlC protein, and Branched-chain amino acid transport, AzlD: CYJ10_13195, CYJ10_03560, CYJ10_03565, CYJ10_03570, GCA_000974605_05052, CYJ10_03595, CYJ10_03600, CYJ10_03605
Mixed, incl. Lipase activity, and RNA polymerase sigma-70 like: GCA_000974605_02811, GCA_000974605_02812, GCA_000974605_02813, CYJ10_20375, CYJ10_20370
Mixed, incl. Extracellular polysaccharide metabolic process, and PD-(D/E)XK endonuclease-like domain, AddAB-type: CYJ10_28785, GCA_000974605_00027, CYJ10_18645, CYJ10_18640, CYJ10_00685, CYJ10_24890, CYJ10_24895, CYJ10_28790, CYJ10_28795, CYJ10_28800, CYJ10_18560, CYJ10_18555, CYJ10_18550, CYJ10_18545, CYJ10_18540, CYJ10_18535, CYJ10_18530, CYJ10_31220, CYJ10_02015, CYJ10_22100, CYJ10_06595, CYJ10_06665, CYJ10_06670, CYJ10_06675, CYJ10_06680, CYJ10_12230
Mixed, incl. Extracellular polysaccharide metabolic process, and PD-(D/E)XK endonuclease-like domain, AddAB-type: CYJ10_18645, CYJ10_18640, CYJ10_00685, CYJ10_18560, CYJ10_18555, CYJ10_18550, CYJ10_18545, CYJ10_18540, CYJ10_18535, CYJ10_18530, CYJ10_02015, CYJ10_22100, CYJ10_06595, CYJ10_06665, CYJ10_06670, CYJ10_06675, CYJ10_06680, CYJ10_12230
Extracellular polysaccharide metabolic process, and Methyltransferase domain 25: CYJ10_18560, CYJ10_18555, CYJ10_18550, CYJ10_18545, CYJ10_18540, CYJ10_18535, CYJ10_18530, CYJ10_06665, CYJ10_06670, CYJ10_06675, CYJ10_06680
Extracellular polysaccharide metabolic process: CYJ10_18550, CYJ10_18545, CYJ10_18540, CYJ10_18535, CYJ10_18530
Mixed, incl. PD-(D/E)XK endonuclease-like domain, AddAB-type: CYJ10_18645, CYJ10_18640, CYJ10_00685, CYJ10_02015, CYJ10_22100
Mixed, incl. Amyloid fibril formation, and Peptidase C39, bacteriocin processing: CYJ10_28785, GCA_000974605_00027, CYJ10_28790, CYJ10_28795, CYJ10_28800, CYJ10_31220
